Fatty acid biosynthesis in Bifiguratus adelaidae

Class: Lipid metabolism. Proteins placed by automatic annotation (unreviewed entries).

Member: very-long-chain (3R)-3-hydroxyacyl-CoA dehydratase (EC 4.2.1.134). Genes: BZG36_01543 (A0A261Y3X7)
  a very-long-chain (3R)-3-hydroxyacyl-CoA = a very-long-chain (2E)-enoyl-CoA + H2O [RHEA:45812]
Member: very-long-chain 3-oxoacyl-CoA reductase (EC 1.1.1.330). Genes: BZG36_01947 (A0A261Y3R6)
  a very-long-chain (3R)-3-hydroxyacyl-CoA + NADP(+) = a very-long-chain 3-oxoacyl-CoA + NADPH + H(+) [RHEA:48680]
